AMP biosynthesis via salvage pathway in Legionella drancourtii LLAP12

Class: Purine metabolism. Proteins placed by automatic annotation (unreviewed entries).

Sub-pathway: AMP from ADP
Step 1 of 1: adenylate kinase (EC 2.7.4.3). Genes: adk (LDG_6851, G9ENM6), adk (LDG_7938, G9ERM1)
  AMP + ATP = 2 ADP [RHEA:12973]
